# Cell wall organisation > cell wall proteins > hydroxyproline-rich glycoprotein activities

Organism: Lolium perenne
Source: MapMan bin assignment (PLAZA 5.0)

Cell wall organisation > cell wall proteins > hydroxyproline-rich glycoprotein activities > arabinogalactan-protein activities (43):
- V3.Lp_chr1_0G15042
- V3.Lp_chr1_0G4462
- V3.Lp_chr2_0G10560
- V3.Lp_chr2_0G10568
- V3.Lp_chr2_0G10616
- V3.Lp_chr2_0G11126
- V3.Lp_chr2_0G11166
- V3.Lp_chr2_0G11192
- V3.Lp_chr2_0G11766
- V3.Lp_chr2_0G13800
- V3.Lp_chr2_0G15672
- V3.Lp_chr2_0G15674
- V3.Lp_chr2_0G19426
- V3.Lp_chr2_0G19548
- V3.Lp_chr3_0G10708
- V3.Lp_chr3_0G11564
- V3.Lp_chr3_0G14494
- V3.Lp_chr3_0G17626
- V3.Lp_chr3_0G2418
- V3.Lp_chr4_0G21462
- V3.Lp_chr4_0G24820
- V3.Lp_chr4_0G24840
- V3.Lp_chr4_0G25688
- V3.Lp_chr4_0G27396
- V3.Lp_chr4_0G3350
- V3.Lp_chr4_0G3376
- V3.Lp_chr4_0G3402
- V3.Lp_chr4_0G3928
- V3.Lp_chr4_0G3932
- V3.Lp_chr4_0G3946
- V3.Lp_chr4_0G3952
- V3.Lp_chr4_0G3954
- V3.Lp_chr4_0G4136
- V3.Lp_chr4_0G7786
- V3.Lp_chr5_0G10242
- V3.Lp_chr5_0G15286
- V3.Lp_chr5_0G16004
- V3.Lp_chr5_0G2292
- V3.Lp_chr6_0G14864
- V3.Lp_chr7_0.1G3570
- V3.Lp_chr7_0.1G4888
- V3.Lp_chr7_0.1G6154
- V3.Lp_chr7_0.1G7530

Cell wall organisation > cell wall proteins > hydroxyproline-rich glycoprotein activities > extensin activities (13):
- V3.Lp_chr1_0G132
- V3.Lp_chr1_0G4932
- V3.Lp_chr2_0G11090
- V3.Lp_chr2_0G5900
- V3.Lp_chr3_0G11254
- V3.Lp_chr3_0G22030
- V3.Lp_chr3_0G8950
- V3.Lp_chr4_0G16782
- V3.Lp_chr4_0G17212
- V3.Lp_chr4_0G9258
- V3.Lp_chr5_0G4592
- V3.Lp_chr6_0G2596
- V3.Lp_chr7_0.1G10392

Identifier: 21.4.1
Parent bin: Cell wall organisation > cell wall proteins
Child terms with annotated genes: Cell wall organisation > cell wall proteins > hydroxyproline-rich glycoprotein activities > arabinogalactan-protein activities (43); Cell wall organisation > cell wall proteins > hydroxyproline-rich glycoprotein activities > extensin activities (13)
